# Multi-process regulation > G-protein-dependent signalling > heterotrimeric G-protein complex

Organism: Olea europaea
Source: MapMan bin assignment (PLAZA 5.0)

Multi-process regulation > G-protein-dependent signalling > heterotrimeric G-protein complex > canonical component alpha (GPA) (2):
- Oeu024210.1
- Oeu022789.1

Multi-process regulation > G-protein-dependent signalling > heterotrimeric G-protein complex > non-canonical component alpha (XLG) (9):
- Oeu031076.1
- Oeu007237.1
- Oeu016192.1
- Oeu039059.1
- Oeu007241.1
- Oeu010565.1
- Oeu017092.1
- Oeu016188.1
- Oeu023586.1

Multi-process regulation > G-protein-dependent signalling > heterotrimeric G-protein complex > component gamma (5):
- Oeu007415.1
- Oeu043467.1
- Oeu000278.1
- Oeu002907.1
- Oeu007491.1

Identifier: 27.9.2
Parent bin: Multi-process regulation > G-protein-dependent signalling
Child terms with annotated genes: Multi-process regulation > G-protein-dependent signalling > heterotrimeric G-protein complex > canonical component alpha (GPA) (2); Multi-process regulation > G-protein-dependent signalling > heterotrimeric G-protein complex > non-canonical component alpha (XLG) (9); Multi-process regulation > G-protein-dependent signalling > heterotrimeric G-protein complex > component gamma (5)
